Glycolysis in Streptomyces eurocidicus

Class: Carbohydrate degradation. Proteins placed by automatic annotation (unreviewed entries).

Sub-pathway: D-glyceraldehyde 3-phosphate and glycerone phosphate from D-glucose
Step 2 of 4: glucose-6-phosphate isomerase (EC 5.3.1.9). Genes: pgi (AF335_00160, A0A2N8P3P6)
  alpha-D-glucose 6-phosphate = beta-D-fructose 6-phosphate [RHEA:11816]
Step 3 of 4: diphosphate--fructose-6-phosphate 1-phosphotransferase (EC 2.7.1.90). Genes: pfp (AF335_00925, A0A2N8P1W3)
  beta-D-fructose 6-phosphate + diphosphate = beta-D-fructose 1,6-bisphosphate + phosphate + H(+) [RHEA:13613]
Step 3 of 4: 6-phosphofructokinase (EC 2.7.1.11). Genes: pfkA (AF335_26655, A0A2N8NQ76), pfkA (AF335_24055, A0A2N8NQV1)
  beta-D-fructose 6-phosphate + ATP = beta-D-fructose 1,6-bisphosphate + ADP + H(+) [RHEA:16109]
Step 4 of 4: fructose-bisphosphate aldolase (EC 4.1.2.13). Genes: AF335_13745 (A0A2N8NYJ7)
  beta-D-fructose 1,6-bisphosphate = D-glyceraldehyde 3-phosphate + dihydroxyacetone phosphate [RHEA:14729]

Sub-pathway: D-glyceraldehyde 3-phosphate from glycerone phosphate
Step 1 of 1: triose-phosphate isomerase (EC 5.3.1.1). Genes: tpiA (AF335_00175, A0A2N8P1H2)
  D-glyceraldehyde 3-phosphate = dihydroxyacetone phosphate [RHEA:18585]

Sub-pathway: pyruvate from D-glyceraldehyde 3-phosphate
Step 2 of 5: phosphoglycerate kinase (EC 2.7.2.3). Genes: pgk (AF335_00180, A0A2N8P1J7)
  (2R)-3-phosphoglycerate + ATP = (2R)-3-phospho-glyceroyl phosphate + ADP [RHEA:14801]
Step 3 of 5: phosphoglycerate mutase (2,3-diphosphoglycerate-dependent) (EC 5.4.2.11); phosphoglycerate mutase (2,3-diphosphoglycerate-independent) (EC 5.4.2.12). Genes: gpmA (AF335_09985, A0A2N8NWV3)
  (2R)-2-phosphoglycerate = (2R)-3-phosphoglycerate [RHEA:15901]
Step 4 of 5: phosphopyruvate hydratase (EC 4.2.1.11). Genes: eno (AF335_21460, A0A2N8NSX6)
  (2R)-2-phosphoglycerate = phosphoenolpyruvate + H2O [RHEA:10164]
Step 5 of 5: pyruvate kinase (EC 2.7.1.40). Genes: AF335_24070 (A0A2N8NQV8), AF335_00400 (A0A2N8P1N0)
  pyruvate + ATP = phosphoenolpyruvate + ADP + H(+) [RHEA:18157]
